A KEGG organism pathway
Organism: Bacillus subtilis subsp. subtilis 168 (Prokaryotes > Bacteria > Bacilli > Bacillus)

## Interactions and regulation (reference wiring, genes placed by orthology)
  ptsI activates ptsH by phosphorylation.
  ptsH activates ypqE/yyzE, nagP, ybbF/sacP/sacX, bglP, the complex of treP + ypqE/yyzE, the complex of gmuC/ywbA/licC + gmuB/licB + gmuA/licA, mtlF/mtlA, the complex of levG + levF + levE + levD, ptsG and manP by phosphorylation.
  ypqE/yyzE is linked to D-Glucose 6-phosphate (relation type not given).
  ptsG is linked to D-Glucose 6-phosphate (relation type not given).
  nagP is linked to N-Acetyl-D-glucosamine 6-phosphate (relation type not given).
  ypqE/yyzE is linked to Maltose 6'-phosphate/D-Glucose 6-phosphate (relation type not given).
  The complex of levG + levF + levE + levD is linked to D-Fructose 1-phosphate (relation type not given).
  bglP is linked to Arbutin 6-phosphate/Salicin 6-phosphate (relation type not given).
  ybbF/sacP/sacX is linked to Sucrose 6-phosphate (relation type not given).
  nagP is linked to D-Glucosamine 6-phosphate (relation type not given).
  ypqE/yyzE is linked to Arbutin 6-phosphate/Salicin 6-phosphate/6-Phospho-beta-D-glucosyl-(1,4)-D-glucose (relation type not given).
  ypqE/yyzE is linked to N-Acetylmuramic acid 6-phosphate (relation type not given).
  The complex of treP + ypqE/yyzE is linked to alpha,alpha'-Trehalose 6-phosphate (relation type not given).
  manP activates D-Mannose 6-phosphate by phosphorylation.
  mtlF/mtlA is linked to D-Mannitol 1-phosphate (relation type not given).
  The complex of gmuC/ywbA/licC + gmuB/licB + gmuA/licA is linked to N,N'-Diacetylchitobiose 6'-phosphate/6-Phospho-beta-D-glucosyl-(1,4)-D-glucose (relation type not given).
  ptsH activates fruA by phosphorylation.
  D-Glucose is linked to ypqE/yyzE (relation type not given).
  fruK is linked to beta-D-Fructose 1,6-bisphosphate (relation type not given).
  N-Acetyl-D-glucosamine is linked to nagP (relation type not given).
  Maltose/D-Glucose is linked to ypqE/yyzE (relation type not given).
  D-Glucose/D-Glucoside is linked to ptsG (relation type not given).
  D-Fructose is linked to the complex of levG + levF + levE + levD (relation type not given).
  D-Glucosamine is linked to nagP (relation type not given).
  Sucrose is linked to ybbF/sacP/sacX (relation type not given).
  Arbutin/Salicin is linked to bglP (relation type not given).
  Arbutin/Salicin/Cellobiose is linked to ypqE/yyzE (relation type not given).
  alpha,alpha-Trehalose is linked to the complex of treP + ypqE/yyzE (relation type not given).
  N-Acetylmuramate is linked to ypqE/yyzE (relation type not given).
  Mannitol is linked to mtlF/mtlA (relation type not given).
  D-Mannose activates manP by phosphorylation.
  Cellobiose/Chitobiose is linked to the complex of gmuC/ywbA/licC + gmuB/licB + gmuA/licA (relation type not given).

## Genes
  ptsI (BSU13910): phosphoenolpyruvate-protein phosphotransferase [K08483; EC 2.7.3.9]
  ptsH (BSU13900): phosphocarrier protein HPr [K02784]
  ptsG (BSU13890): PTS system-glucose-specific transporter subunit EIICBA [K20118; EC 2.7.1.199]
  ypqE (BSU22230): PTS system transporter subunit IIA YpqE [K02777; EC 2.7.1.-]
  yyzE (BSU40120): PTS system transporter subunit IIA YyzE [K02777; EC 2.7.1.-]
  nagP (BSU07700): PTS system-N-acetylglucosamine-specific transporter subunit EIICB [K02804; EC 2.7.1.193]
  nagP (BSU02350): PTS system-glucosamine-specific transporter subunit EIICBA [K02765; EC 2.7.1.-]
  ybbF (BSU01680): PTS system transporter subunit EIIBC [K02810; EC 2.7.1.211]
  sacP (BSU38050): PTS system-sucrose-specific transporter subunit EIIBC [K02810; EC 2.7.1.211]
  sacX (BSU38410): negative regulator of SacY activity [K02810; EC 2.7.1.211]
  bglP (BSU39270): PTS system-beta-glucoside-specific subunit EIIBCA [K02757; EC 2.7.1.-]
  malP (BSU08200): PTS system-maltose-specific transporter subunit IIBC [K02750; EC 2.7.1.208, 2.7.1.-]
  treP (BSU07800): PTS system-trehalose-specific transporter subunit EIIBC [K02819; EC 2.7.1.201]
  manP (BSU12010): PTS system-mannose-specific transporter subunit EIIBCA [K25814; EC 2.7.1.191]
  mtlF (BSU03982): mannitol-specific phosphotransferase enzyme IIA component [K02798; EC 2.7.1.197]
  mtlA (BSU03981): PTS system-mannitol-specific transporter subunit EIICB [K02800; EC 2.7.1.197]
  gmuA (BSU05820): PTS system-oligo-beta-mannoside-specific transporter subunit IIA [K02759; EC 2.7.1.196, 2.7.1.205]
  licA (BSU38570): PTS system-lichenan-specific transporter subunit IIA [K02759; EC 2.7.1.196, 2.7.1.205]
  gmuB (BSU05810): PTS system-oligo-beta-mannoside-specific transporter subunit IIB [K02760; EC 2.7.1.196, 2.7.1.205]
  licB (BSU38590): PTS system-lichenan-specific transporter subunit IIB [K02760; EC 2.7.1.196, 2.7.1.205]
  gmuC (BSU05830): PTS system-oligo-beta-mannoside-specific transporter subunit IIC [K02761]
  ywbA (BSU38390): permease IIC component YwbA [K02761]
  licC (BSU38580): PTS system-lichenan-specific transporter subunit IIC [K02761]
  levD (BSU27070): PTS system-fructose-specific transporter subunit IIA [K11194; EC 2.7.1.202]
  levE (BSU27060): PTS system-fructose-specific transporter subunit IIB [K11195; EC 2.7.1.202]
  levF (BSU27050): PTS system-fructose-specific transporter subunit IIC [K11196]
  levG (BSU27040): PTS system-fructose-specific transporter subunit IID [K02771]
  fruA (BSU14400): PTS system-fructose-specific transporter subunit EIIABC [K02770; EC 2.7.1.202]
  fruK (BSU14390): 1-phosphofructokinase [K00882; EC 2.7.1.56]

The pathway described above: Phosphotransferase system (PTS) - Bacillus subtilis subsp. subtilis 168
KEGG pathway bsu02060
Class: Environmental Information Processing > Membrane transport

The phosphoenolpyruvate (PEP)-dependent phosphotransferase system (PTS) is a major mechanism used by bacteria for uptake of carbohydrates, particularly hexoses, hexitols, and disaccharides, where the source of energy is from PEP. The PTS consists of two general components, enzyme I (EI) and histidine phosphocarrier protein (HPr), and of membrane-bound sugar specific permeases (enzymes II). Each enzyme II (EII) complex consists of one or two hydrophobic integral membrane domains (domains C and D) and two hydrophilic domains (domains A and B). EII complexes may exist as distinct proteins or as a single multidomain protein. The PTS catalyzes the uptake of carbohydrates and their conversion into their respective phosphoesters during transport. There are four successive phosphoryl transfers in the PTS. Initial autophosphorylation of EI, using PEP as a substrate, is followed by transfer of the phosphoryl group from EI to HPr. EIIA catalyzes the self-phosphoryl transfer from HPr after which the phosphoryl group is transferred to histidine or cysteine residues of EIIB. The sugar is transported through the membrane-bound EIIC and is phosphorylated by the appropriate sugar-specific EIIB.
